Organism: Chenopodium quinoa
Source: MapMan bin assignment (PLAZA 5.0)

Genes assigned to this bin (2):
- AUR62006902
- LOC110736652 (cyclin-dependent kinase E-1-like)

MapMan bin: RNA biosynthesis > RNA polymerase II-dependent transcription > transcription co-activation > MEDIATOR complex > regulatory kinase module > component CDK8
Identifier: 15.3.4.4.4.3
Parent bin: RNA biosynthesis > RNA polymerase II-dependent transcription > transcription co-activation > MEDIATOR complex > regulatory kinase module
